Apoptotic cleavage of cellular proteins

Organism: Mus musculus
Source: Reactome R-MMU-111465

Inferred computationally, by protein orthology, from the curated human pathway; names of forms and residue numbers follow that pathway's proteins.

PMID: 17254298, 17599937, 12655297

Parent pathway: Apoptotic execution phase
Contains the pathways:
- Apoptotic cleavage of cell adhesion proteins
- Caspase-mediated cleavage of cytoskeletal proteins
- Breakdown of the nuclear lamina

Steps, following the curated links (steps without a link are placed after those that make their inputs):

Reaction 1: Caspase-7 translocates to the nucleus
Equation: Caspase-7 [cytosol] -> active caspase-7 [nucleoplasm]
Where:
  Caspase-7 = complex of 2 CASP7(24-198):CASP7(207-303)
  CASP7(24-198):CASP7(207-303) = complex of CASP7(207-303), CASP7(24-198)
  active caspase-7 = complex of 2 CASP7(24-198):CASP7(207-303)
PMID: 10453075
Follows, from another pathway: Cleavage of Procaspase-7 by the apoptosome (in Activation of caspases through apoptosome-mediated cleavage); Dissociation of Caspase-7 from DIABLO:XIAP:Caspase-7 (in SMAC(DIABLO)-mediated dissociation of IAP:caspase complexes)
Leads to: step 2

Reaction 2: Caspase-mediated cleavage of claspin
Equation: CLSPN -> CLSPN(1-1072) + CLSPN(1073-1339)
Takes place in: nucleoplasm
Catalysed by: active caspase-7, cysteine-type endopeptidase activity (EC 3.4.22.-)
PMID: 16123041

Reaction 3: Caspase-mediated cleavage of PKC theta
Equation: PRKCQ -> PRKCQ(355-706) (Prkcq) + PRKCQ(1-354) (Prkcq)
Takes place in: cytosol
Catalysed by: Caspase-3 tetramer, cysteine-type endopeptidase activity (EC 3.4.22.-)
Where:
  Caspase-3 tetramer = complex of 2 Caspase-3 dimer
  Caspase-3 dimer = complex of Casp3(29-175), Casp3(176-277)
PMID: 9431985, 9252332
Follows, from another pathway: Activation of caspase-3 (in Ligand-independent caspase activation via DCC); Cleavage of Procaspase-3 by the apoptosome (in Activation of caspases through apoptosome-mediated cleavage)

Reaction 4: Caspase-mediated cleavage of Acinus
Equation: ACIN1 -> ACIN1(1-1093) + ACIN1(1094-1341)
Takes place in: cytosol
Catalysed by: Caspase-3 tetramer, cysteine-type endopeptidase activity (EC 3.4.22.-)
PMID: 10490026
Follows, from another pathway: Activation of caspase-3 (in Ligand-independent caspase activation via DCC); Cleavage of Procaspase-3 by the apoptosome (in Activation of caspases through apoptosome-mediated cleavage)

Reaction 5: Caspase-mediated cleavage of FADK 1
Equation: PTK2 -> PTK2(773-1052) (Ptk2) + PTK2(1-772) (Ptk2)
Takes place in: cytosol
Catalysed by: Caspase-7, cysteine-type endopeptidase activity (EC 3.4.22.-)
PMID: 9325343, 12655297
Follows, from another pathway: Cleavage of Procaspase-7 by the apoptosome (in Activation of caspases through apoptosome-mediated cleavage); Dissociation of Caspase-7 from DIABLO:XIAP:Caspase-7 (in SMAC(DIABLO)-mediated dissociation of IAP:caspase complexes)

Reaction 6: Caspase-mediated cleavage of Rock-1
Equation: ROCK1 -> ROCK1(1114-1354) (Rock1) + ROCK1(1-1113) (Rock1)
Takes place in: cytosol
Catalysed by: Caspase-3 tetramer, cysteine-type endopeptidase activity (EC 3.4.22.-)
PMID: 16983089, 11283607
Follows, from another pathway: Activation of caspase-3 (in Ligand-independent caspase activation via DCC); Cleavage of Procaspase-3 by the apoptosome (in Activation of caspases through apoptosome-mediated cleavage)

Reaction 7: Caspase mediated cleavage of BAP31
Equation: BCAP31(2-245) [endoplasmic reticulum membrane] -> BCAP31(238-246) [cytosol] + BCAP31(2-164) [endoplasmic reticulum membrane] + BCAP31(165-237) [endoplasmic reticulum membrane]
Catalysed by: active caspase-8 [mitochondrial outer membrane], cysteine-type endopeptidase activity (EC 3.4.22.-)
Where:
  active caspase-8 = complex of 2 Caspase-8 dimer
  Caspase-8 dimer = complex of CASP8(385-479), CASP8(217-374)
PMID: 12668660
Follows, from another pathway: Translocation of active caspase-8 to the mitochondrial membrane (in Apoptotic execution phase)
Leads on, in another pathway, to: Mitochondrial recruitment of Drp1 (in Apoptotic execution phase)

Reaction 8: Caspase-mediated cleavage of Etk
Equation: BMX -> BMX(243-675) (Bmx) + BMX(1-242) (Bmx)
Takes place in: cytosol
Catalysed by: Caspase-3 tetramer, cysteine-type endopeptidase activity (EC 3.4.22.-)
PMID: 11278797
Follows, from another pathway: Activation of caspase-3 (in Ligand-independent caspase activation via DCC); Cleavage of Procaspase-3 by the apoptosome (in Activation of caspases through apoptosome-mediated cleavage)

Reaction 9: Caspase-mediated cleavage of MASK
Equation: MST4 (Stk26) -> MST4(1-305) (Stk26) + MST4(306-416) (Stk26)
Takes place in: cytosol
Catalysed by: Caspase-3 tetramer, cysteine-type endopeptidase activity (EC 3.4.22.-)
PMID: 11741893
Follows, from another pathway: Activation of caspase-3 (in Ligand-independent caspase activation via DCC); Cleavage of Procaspase-3 by the apoptosome (in Activation of caspases through apoptosome-mediated cleavage)

Reaction 10: Caspase-mediated cleavage of MST3
Equation: STK24 -> STK24(1-325) (Stk24) + STK24(326-443) (Stk24)
Takes place in: cytosol
Catalysed by: Caspase-3, Caspase-7, cysteine-type endopeptidase activity (EC 3.4.22.-)
Where:
  Caspase-3, Caspase-7 = any of Caspase-3 tetramer, Caspase-7
PMID: 12107159, 24556848
Leads on, in another pathway, to: Nuclear translocation of catalytic domain of Mst3 (in Apoptotic execution phase)

Reaction 11: Caspase mediated cleavage of C-IAP1
Equation: BIRC2 -> BIRC2(1-372) (Birc2) + BIRC2(373-618) (Birc2)
Takes place in: cytosol
Catalysed by: Caspase-3 tetramer, cysteine-type endopeptidase activity (EC 3.4.22.-)
PMID: 11106668
Follows, from another pathway: Activation of caspase-3 (in Ligand-independent caspase activation via DCC); Cleavage of Procaspase-3 by the apoptosome (in Activation of caspases through apoptosome-mediated cleavage)

Reaction 12: Caspase 3-mediated cleavage of PKC delta
Equation: PRKCD -> PRKCD(1-329) (Prkcd) + PRKCD(330-676) (Prkcd)
Takes place in: cytosol
Catalysed by: Caspase-3 tetramer, cysteine-type endopeptidase activity (EC 3.4.22.-)
PMID: 8976194
Follows, from another pathway: Activation of caspase-3 (in Ligand-independent caspase activation via DCC); Cleavage of Procaspase-3 by the apoptosome (in Activation of caspases through apoptosome-mediated cleavage)

Reaction 13: Caspase-mediated cleavage of farnesyltransferase/geranyl- geranyltransferase subunit alpha
Equation: FNTA(2-379) -> FNTA(59-379) + FNTA(1-59)
Takes place in: cytosol
Catalysed by: Caspase-3 tetramer, cysteine-type endopeptidase activity (EC 3.4.22.-)
PMID: 11313965
Follows, from another pathway: Activation of caspase-3 (in Ligand-independent caspase activation via DCC); Cleavage of Procaspase-3 by the apoptosome (in Activation of caspases through apoptosome-mediated cleavage)

Reaction 14: Cleavage of Satb1
Equation: SATB1 -> SATB1(255-763) (Satb1) + SATB1(1-254) (Satb1)
Takes place in: nucleoplasm
Catalysed by: active caspase-6, cysteine-type endopeptidase activity (EC 3.4.22.-)
Where:
  active caspase-6 = complex of 2 CASP6(24-179):CASP6(194-293)
  CASP6(24-179):CASP6(194-293) = complex of CASP6(24-179), CASP6(194-293)
PMID: 11463840
Follows, from another pathway: Caspase-6 translocates to the nucleus (in Breakdown of the nuclear lamina)

Reaction 15: Caspase mediated cleavage of APC
Equation: APC -> APC(1-777) + APC(778-2843)
Takes place in: cytosol
Catalysed by: Caspase-3 tetramer, cysteine-type endopeptidase activity (EC 3.4.22.-)
PMID: 17297457, 9973322, 10200466
Follows, from another pathway: Activation of caspase-3 (in Ligand-independent caspase activation via DCC); Cleavage of Procaspase-3 by the apoptosome (in Activation of caspases through apoptosome-mediated cleavage)

Participating genes (sub-pathways included) (38): Acin1, Add1, Apc, Bcap31, Birc2, Bmx, Casp3, Casp6, Casp7, Casp8, Cdh1, Clspn, Ctnnb1, Dsg1a, Dsg2, Dsg3, Dsp, Fnta, Gas2, Gsn, Lmna, Lmnb1, Mapt, Ocln, Pkp1, Plec, Prkcd, Prkcq, Ptk2, Rock1, Satb1, Sh3glb2, Sptan1, Stk24, Stk26, Tjp1, Tjp2, Vim